EMBL GEMs Fructobacillus ficulneus JCM 12225: Tyrosine, Tryptophan, and Phenylalanine Metabolism
Organism: Fructobacillus ficulneus JCM 12225
18 reactions and 16 genes.
The model file names no subsystems; reactions are grouped by the subsystem or pathway that their identifiers have in BiGG, VMH, KEGG or MetaCyc, so a group may be only a fragment of its pathway.

1. Indole 3 pyruvate decarboxylase (INDPYRD), EC 4.1.1.74
   H+ + Indolepyruvate <-> CO2 + Indole 3 acetaldehyde  (cytosol)
   Genes: WP_061992876.1

2. Phenylalanine transaminase (PHETA1), EC 2.6.1.9
   2-Oxoglutarate + L-Phenylalanine <-> L-Glutamate + Phenylpyruvate  (cytosol)
   Genes: WP_061993043.1 or WP_061993520.1

3. Tyrosine transaminase (TYRTA), EC 2.6.1.1, 2.6.1.5, 2.6.1.57
   2-Oxoglutarate + L-Tyrosine <-> 3-(4-Hydroxyphenyl)pyruvate + L-Glutamate  (cytosol)
   Genes: WP_061993043.1 or WP_061993520.1

4. Quinate dehydrogenase (QUINDH), EC 1.1.1.282
   NAD+ + Quinate <-> 3-Dehydroquinate + 2 H+ + NADH  (cytosol)

5. 3-dehydroquinate dehydratase, irreversible (DHQTi), EC 4.2.1.10
   3-Dehydroquinate -> 3-Dehydroshikimate + H2O  (cytosol)
   Genes: WP_061992935.1

6. Shikimate dehydrogenase (SHK3Dr), EC 1.1.1.282
   3-Dehydroshikimate + H+ + NADPH <-> NADP+ + Shikimate  (cytosol)
   Genes: WP_061992936.1

7. Shikimate kinase (SHKK), EC 2.7.1.71
   ATP + Shikimate -> ADP + H+ + Shikimate 5-phosphate  (cytosol)

8. 3-phosphoshikimate 1-carboxyvinyltransferase (PSCVT), EC 2.5.1.19
   Phosphoenolpyruvate + Shikimate 5-phosphate <-> 5-O-(1-Carboxyvinyl)-3-phosphoshikimate + Phosphate  (cytosol)
   Genes: WP_061992932.1

9. Chorismate synthase (CHORS), EC 4.2.3.5
   5-O-(1-Carboxyvinyl)-3-phosphoshikimate -> Chorismate + Phosphate  (cytosol)
   Genes: WP_061992933.1

10. Anthranilate synthase (ANS), EC 4.1.3.27
   Chorismate + L-Glutamine -> Anthranilate + L-Glutamate + H+ + Pyruvate  (cytosol)
   Genes: WP_061992925.1 or WP_061992939.1 or WP_061992940.1 or (WP_061992939.1 and WP_061992940.1)

11. Anthranilate phosphoribosyltransferase (ANPRT), EC 2.4.2.18
   Anthranilate + 5-Phospho-alpha-D-ribose 1-diphosphate -> Diphosphate + N-(5-Phospho-D-ribosyl)anthranilate  (cytosol)
   Genes: WP_061992940.1 or WP_061992941.1

12. Phosphoribosylanthranilate isomerase (irreversible) (PRAIi), EC 5.3.1.24
   N-(5-Phospho-D-ribosyl)anthranilate -> 1-(2-Carboxyphenylamino)-1-deoxy-D-ribulose 5-phosphate  (cytosol)
   Genes: WP_061992943.1

13. Indole-3-glycerol-phosphate synthase (IGPS), EC 4.1.1.48
   1-(2-Carboxyphenylamino)-1-deoxy-D-ribulose 5-phosphate + H+ -> C'-(3-Indolyl)-glycerol 3-phosphate + CO2 + H2O  (cytosol)
   Genes: WP_061992942.1

14. Tryptophan synthase (indoleglycerol phosphate) (TRPS1), EC 4.2.1.20
   C'-(3-Indolyl)-glycerol 3-phosphate + L-Serine -> Glyceraldehyde 3-phosphate + H2O + L-Tryptophan  (cytosol)
   Genes: WP_061992944.1 and WP_061992945.1

15. Tryptophan synthase (indoleglycerol phosphate) (TRPS3), EC 4.2.1.20
   C'-(3-Indolyl)-glycerol 3-phosphate -> Glyceraldehyde 3-phosphate + Indole  (cytosol)
   Genes: WP_061992945.1

16. Tryptophan synthase (indole) (TRPS2), EC 4.2.1.20
   Indole + L-Serine -> H2O + L-Tryptophan  (cytosol)
   Genes: WP_061992944.1

17. Chorismate mutase (CHORM), EC 5.4.99.5
   Chorismate -> Prephenate  (cytosol)

18. Prephenate dehydrogenase (PPND), EC 1.3.1.12
   NAD+ + Prephenate -> 3-(4-Hydroxyphenyl)pyruvate + CO2 + NADH  (cytosol)
   Genes: WP_061992931.1 or WP_061992932.1

Genes: WP_061992940.1, WP_061992941.1, WP_061992925.1, WP_061992939.1, WP_061992933.1, WP_061992935.1, WP_061992942.1, WP_061992876.1, WP_061993043.1, WP_061993520.1, WP_061992931.1, WP_061992932.1, WP_061992943.1, WP_061992936.1, WP_061992944.1, WP_061992945.1